Thiamine metabolism - Acinetobacter wanghuae
KEGG pathway awg00730
Organism: Acinetobacter wanghuae (Prokaryotes > Bacteria > other Gammaproteobacteria > Acinetobacter)
Derived from the reference map by orthology, which does not show that the pathway is active here.
Class: Metabolism > Metabolism of cofactors and vitamins

## Thiamine salvage pathway, HMP/HET => TMP (module M00899, complete in this genome)
1) 5-(2-Hydroxyethyl)-4-methylthiazole => 4-Methyl-5-(2-phosphooxyethyl)thiazole. ATP + 5-(2-Hydroxyethyl)-4-methylthiazole <=> ADP + 4-Methyl-5-(2-phosphooxyethyl)thiazole (R04448, EC 2.7.1.50). Catalysed by hydroxyethylthiazole kinase: thiM (GFH30_04175).
2) New starting compound: 4-Amino-5-hydroxymethyl-2-methylpyrimidine => 4-Amino-2-methyl-5-(phosphooxymethyl)pyrimidine. ATP + 4-Amino-5-hydroxymethyl-2-methylpyrimidine <=> ADP + 4-Amino-2-methyl-5-(phosphooxymethyl)pyrimidine (R03471, EC 2.7.1.49). Catalysed by hydroxymethylpyrimidine/phosphomethylpyrimidine kinase: GFH30_10235.
3) 4-Amino-2-methyl-5-(phosphooxymethyl)pyrimidine => 4-Amino-5-hydroxymethyl-2-methylpyrimidine diphosphate. ATP + 4-Amino-2-methyl-5-(phosphooxymethyl)pyrimidine <=> ADP + 4-Amino-5-hydroxymethyl-2-methylpyrimidine diphosphate (R04509, EC 2.7.4.7). Catalysed by hydroxymethylpyrimidine/phosphomethylpyrimidine kinase: GFH30_10235.
4) 4-Amino-5-hydroxymethyl-2-methylpyrimidine diphosphate + 4-Methyl-5-(2-phosphooxyethyl)thiazole => Thiamin monophosphate. 4-Amino-5-hydroxymethyl-2-methylpyrimidine diphosphate + 4-Methyl-5-(2-phosphooxyethyl)thiazole <=> Diphosphate + Thiamin monophosphate (R03223, EC 2.5.1.3). Catalysed by thiamine-phosphate pyrophosphorylase: GFH30_05365.

## Thiamine biosynthesis, archaea, AIR (+ NAD+) => TMP/TPP (module M00896, partly present)
1) Glycine + NAD+ => ADP-5-ethyl-4-methylthiazole-2-carboxylate. Reaction R12026. No gene is listed for this step.
2) ADP-5-ethyl-4-methylthiazole-2-carboxylate => 2-(2-Carboxy-4-methylthiazol-5-yl)ethyl phosphate. Reaction R10711. No gene is listed for this step.
3) New starting compound: Aminoimidazole ribotide => 4-Amino-2-methyl-5-(phosphooxymethyl)pyrimidine. Reaction R03472. No gene is listed for this step.
4) 4-Amino-2-methyl-5-(phosphooxymethyl)pyrimidine => 4-Amino-5-hydroxymethyl-2-methylpyrimidine diphosphate. Reaction R04509 (GFH30_10235), as in step 3 of module M00899.
5) 4-Amino-5-hydroxymethyl-2-methylpyrimidine diphosphate + 2-(2-Carboxy-4-methylthiazol-5-yl)ethyl phosphate => Thiamin monophosphate. 4-Amino-5-hydroxymethyl-2-methylpyrimidine diphosphate + 2-(2-Carboxy-4-methylthiazol-5-yl)ethyl phosphate <=> Thiamin monophosphate + Diphosphate + CO2 (R10712, EC 2.5.1.3). Catalysed by thiamine-phosphate pyrophosphorylase: GFH30_05365.
6) Thiamin monophosphate => Thiamin diphosphate. ATP + Thiamin monophosphate <=> ADP + Thiamin diphosphate (R00617, EC 2.7.4.16). Catalysed by thiamine-monophosphate kinase: thiL (GFH30_12765).

## Further reactions
  Thiamin monophosphate => Thiamine. Thiamin monophosphate + H2O <=> Thiamine + Orthophosphate (R02135, EC 3.1.3.100). Catalysed by ribosome biogenesis GTPase / thiamine phosphate phosphatase: rsgA (GFH30_02215).
  Thiamin diphosphate => Thiamin monophosphate. Thiamin diphosphate + H2O <=> Thiamin monophosphate + Orthophosphate (R00615, EC 3.6.1.-). Catalysed by ribosome biogenesis GTPase / thiamine phosphate phosphatase: rsgA.
  Thiamin diphosphate => Thiamin triphosphate. Thiamin diphosphate + ADP <=> Thiamin triphosphate + AMP (R11319, EC 2.7.4.3). Catalysed by adenylate kinase: GFH30_04080.
  Thiamine => 4-Amino-5-hydroxymethyl-2-methylpyrimidine + 5-(2-Hydroxyethyl)-4-methylthiazole. Thiamine + H2O <=> 4-Amino-5-hydroxymethyl-2-methylpyrimidine + 5-(2-Hydroxyethyl)-4-methylthiazole + H+ (R02133, EC 3.5.99.2). Catalysed by thiaminase (transcriptional activator TenA): GFH30_05840.
  4-Amino-5-aminomethyl-2-methylpyrimidine => 4-Amino-5-hydroxymethyl-2-methylpyrimidine. 4-Amino-5-aminomethyl-2-methylpyrimidine + H2O <=> 4-Amino-5-hydroxymethyl-2-methylpyrimidine + Ammonia (R09993, EC 3.5.99.2). Catalysed by thiaminase (transcriptional activator TenA): GFH30_05840.
  D-Glyceraldehyde 3-phosphate + Pyruvate => 1-Deoxy-D-xylulose 5-phosphate. Pyruvate + D-Glyceraldehyde 3-phosphate <=> 1-Deoxy-D-xylulose 5-phosphate + CO2 (R05636, EC 2.2.1.7). Catalysed by 1-deoxy-D-xylulose-5-phosphate synthase: GFH30_11435.
  [Enzyme]-cysteine + L-Cysteine => [Enzyme]-S-sulfanylcysteine. [Enzyme]-cysteine + L-Cysteine <=> [Enzyme]-S-sulfanylcysteine + L-Alanine (R07460, EC 2.8.1.7). Catalysed by cysteine desulfurase: GFH30_06025.

## Modules complete in this genome
  Thiamine salvage pathway, HMP/HET => TMP (M00899)
